Peroxisome - Blattabacterium sp. BPLAN (Periplaneta americana)
KEGG pathway bpi04146
Organism: Blattabacterium sp. BPLAN (Periplaneta americana) (Prokaryotes > Bacteria > Bacteroidota > Blattabacterium)
Projected from a reference pathway through KEGG orthologs, so not all of it need apply to this organism.
Class: Cellular Processes > Transport and catabolism

Peroxisomes are essential organelles that play a key role in redox signalling and lipid homeostasis. They contribute to many crucial metabolic processes such as fatty acid oxidation, biosynthesis of ether lipids and free radical detoxification. The biogenesis of peroxisomes starts with the early peroxins PEX3, PEX16 and PEX19 and proceeds via several steps. The import of membrane proteins into peroxisomes needs PEX19 for recognition, targeting and insertion via docking at PEX3. Matrix proteins in the cytosol are recognized by peroxisomal targeting signals (PTS) and transported to the docking complex at the peroxisomal membrane. Peroxisomes' deficiencies lead to severe and often fatal inherited peroxisomal disorders (PD). PDs are usually classified in two groups. The first group is disorders of peroxisome biogenesis which include Zellweger syndrome, and the second group is single peroxisomal enzyme deficiencies.

Genes
* mvaK (BPLAN_549): mevalonate kinase [K00869; EC 2.7.1.36]
* sodA (BPLAN_347): superoxide dismutase, iron/manganese-dependent [K04564; EC 1.15.1.1]
